A KEGG organism pathway
Organism: Herbaspirillum huttiense (Prokaryotes > Bacteria > Betaproteobacteria > Herbaspirillum)
Derived from the reference map by orthology, which does not show that the pathway is active here.
Only part of this genome's gene assignments is listed here.

Reaction sequence 1
(1) D-Glucose 1-phosphate => dTDP-glucose. dTTP + D-Glucose 1-phosphate <=> Diphosphate + dTDP-glucose (R02328, EC 2.7.7.24). Catalysed by glucose-1-phosphate thymidylyltransferase: rfbA (E2K99_02660).
(2) dTDP-glucose => dTDP-4-oxo-6-deoxy-D-glucose. dTDP-glucose <=> dTDP-4-oxo-6-deoxy-D-glucose + H2O (R06513, EC 4.2.1.46). Catalysed by dTDP-glucose 4,6-dehydratase: rfbB (E2K99_02650), E2K99_22615.
(3) dTDP-4-oxo-6-deoxy-D-glucose <=> dTDP-4-dehydro-beta-L-rhamnose (R06514, EC 5.1.3.13). Catalysed by dTDP-4-dehydrorhamnose 3,5-epimerase: rfbC (E2K99_02665), E2K99_22585.
(4) dTDP-4-dehydro-beta-L-rhamnose => dTDP-L-rhamnose. dTDP-L-rhamnose + NADP+ <=> dTDP-4-dehydro-beta-L-rhamnose + NADPH + H+ (R02777, EC 1.1.1.133). Catalysed by dTDP-4-dehydrorhamnose reductase: rfbD (E2K99_02655), rfbD (E2K99_22570).

Further reactions
D-Glucose 1-phosphate <=> D-Glucose 6-phosphate (R08639, EC 5.4.2.2). Catalysed by phosphoglucomutase: E2K99_14195; phosphomannomutase / phosphoglucomutase: E2K99_02755.
1D-myo-Inositol 3-phosphate => myo-Inositol. 1D-myo-Inositol 3-phosphate + H2O <=> myo-Inositol + Orthophosphate (R01187, EC 3.1.3.25). Catalysed by myo-inositol-1(or 4)-monophosphatase: E2K99_08695.
D-Glucose => D-Glucose 6-phosphate. ATP + D-Glucose <=> ADP + D-Glucose 6-phosphate (R00299, EC 2.7.1.2). Catalysed by glucokinase: E2K99_18235.

This pathway is Streptomycin biosynthesis - Herbaspirillum huttiense.
KEGG pathway hhf00521
Class: Metabolism > Biosynthesis of other secondary metabolites

Streptomycin is an aminocyclitol-aminoglycoside antibiotic produced by Streptomyces griseus. Streptomycin consists of aminocyclitol (streptidine), 6-deoxyhexose (streptose), and N-methyl-L-glucosamine moieties, which are formed by independent biosynthetic pathways. All of the moieties are derived from D-glucose. The streptidine moiety is synthesized via myo-inositol, which is then oxidized at C-1 and transaminated to give scyllo-inosamine. After phosphorylation, the compound is transamidinated by arginine. The same procedure is repeated at the C-3 position. The streptose moiety is made from D-glucose via a dTDP-glucose pathway. The exact biosynthetic route for the N-methyl-L-glucosamine moiety is unknown, though the biosynthetic gene cluster have been proposed.

Modules complete in this genome
dTDP-L-Rha biosynthesis, Glc-1P => dTDP-L-Rha (M00793)
